Actinobacillus pleuropneumoniae serovar 6 str. Femo
===================================================

Carbohydrate-active enzymes of this genome, by CAZy family (locus or protein name [GenBank protein]).
Taxonomy ID: 754256
Lineage: cellular organisms; Bacteria; Pseudomonadati; Pseudomonadota; Gammaproteobacteria; Pasteurellales; Pasteurellaceae; Actinobacillus; Actinobacillus pleuropneumoniae; Actinobacillus pleuropneumoniae serovar 6
Glycoside Hydrolases (GH) in 17 proteins; GlycosylTransferases (GT) in 42 proteins; Carbohydrate Esterases (CE) in 3 proteins; Carbohydrate-Binding Modules (CBM) in 7 proteins

GH2
  D1099_05990 [UKH11453.1]
GH3
  D1099_06555 (NagZ) [UKH13570.1]
GH19
  D1099_03095 [UKH13053.1]
  D1099_02785 [UKH13541.1]
GH20
  D1099_06460 [UKH11540.1]
GH23
  D1099_09535 (MltC) [UKH12093.1]
  D1099_07905 (MltF) [UKH11802.1]
  D1099_03980 [UKH13208.1]
GH32
  D1099_11595 [UKH12464.1]
GH77
  D1099_07180 (MalQ) [UKH11674.1]
GH102
  D1099_04780 (MltA) [UKH13358.1]
GH103
  D1099_03770 [UKH13169.1]
GHnc
  D1099_04885 [UKH13377.1]
  D1099_09080 (MltG) [UKH12011.1]
GT2
  glycosyltransferase family 2 protein Cps6E [UKH12248.1]
  D1099_02245 [UKH12901.1]
  D1099_06135 [UKH11479.1]
  D1099_08215 [UKH11856.1]
  D1099_06130 [UKH11478.1]
  D1099_00260 [UKH12527.1]
  D1099_09130 [UKH12021.1]
  D1099_11050 (PgaC) [UKH12365.1]
GT4
  Cps6D [UKH12247.1]
  glycosyltransferase (Cps6F) [QYA18962.1]
  D1099_10100 [UKH12197.1]
  D1099_05930 [UKH11442.1]
  D1099_08210 [UKH11855.1]
  D1099_05925 [UKH11441.1]
GT5
  D1099_01890 (GlgA) [UKH12832.1]
GT9
  D1099_00970 [UKH12663.1]
  D1099_08535 (RfaC) [UKH11920.1]
  D1099_02255 [UKH12903.1]
  D1099_08530 (WaaF) [UKH11919.1]
  D1099_05915 [UKH11439.1]
GT19
  D1099_00035 (LpxB) [UKH12482.1]
GT25
  D1099_05920 [UKH11440.1]
  D1099_06145 [UKH11481.1]
GT26
  D1099_10585 (RffM) [UKH12284.1]
GT28
  D1099_00090 (MurG) [UKH12493.1]
GT30
  D1099_06655 (WaaA) [UKH11575.1]
GT32
  D1099_10750 [UKH12309.1]
GT35
  D1099_07140 (GlgP) [UKH11666.1]
  D1099_01895 [UKH12833.1]
GT41
  D1099_10095 [UKH12196.1]
GT51
  D1099_09040 (MrcB) [UKH12006.1]
  D1099_02550 (MtgA) [UKH12960.1]
  D1099_01015 [UKH12672.1]
GT56
  D1099_10575 [UKH12282.1]
GT107+GT107
  D1099_09780 [UKH12138.1]
GT111
  D1099_08205 [UKH11854.1]
GT113
  D1099_08220 [UKH11857.1]
GT119
  D1099_00085 (FtsW) [UKH12492.1]
  D1099_10280 (RodA) [UKH12228.1]
GT120
  D1099_10580 (WzyE) [UKH12283.1]
GT121
  D1099_06650 [UKH11574.1]
GT129
  D1099_06140 [UKH11480.1]
CE4+GH153
  D1099_11045 (PgaB) [UKH12364.1]
CE9
  D1099_09390 (NagA) [UKH12073.1]
CE11
  D1099_00120 (LpxC) [UKH12499.1]
CBM13
  D1099_11170 [UKH12388.1]
CBM48+GH13
  D1099_01880 (GlgX) [UKH12830.1]
  D1099_01875 (GlgB) [UKH12829.1]
CBM50
  D1099_11080 [UKH12371.1]
  D1099_06675 [UKH11579.1]
  D1099_08680 (LysM) [UKH11948.1]
  D1099_11090 [UKH12373.1]